MapMan bin: Protein translocation > mitochondrion > inner mitochondrion membrane TIM translocation system > accessory PAM module > chaperone component mtHSP70
Species: Marchantia polymorpha
Database: MapMan bin assignment (MapMan store resource 538)
Identifier: 23.2.2.6.2
Parent bin: Protein translocation > mitochondrion > inner mitochondrion membrane TIM translocation system > accessory PAM module

Genes assigned to this bin (1):
- mapoly0013s0060
